Sulfur relay system - Trichophyton verrucosum
KEGG pathway tve04122
Organism: Trichophyton verrucosum (Eukaryotes > Fungi > Ascomycetes > Eurotiomycetes)
Derived from the reference map by orthology, which does not show that the pathway is active here.
Class: Genetic Information Processing > Folding, sorting and degradation

Ubiquitin and ubiquitin-like proteins (Ubls) are signalling messengers that control many cellular functions, such as cell proliferation, apoptosis, and DNA repair. It is suggested that Ub-protein modification evolved from prokaryotic sulfurtransfer systems. Molybdenum cofactor (Moco) and thiamin are sulfur-containing cofactors whose biosynthesis includes a key sulfur transfer step that uses unique sulfur carrier proteins, MoaD and ThiS. Ubiquitin, MoaD, and ThiS are all structurally related proteins whose C-termini are activated through adenylation by homologous E1-like enzymes. s2T biosynthesis may share similar chemistry with Moco and thiamin synthesis. In Saccharomyces cerevisiae, Urm1 and Uba4 function as part of a ubl protein conjugation system, though they have sequence homology to bacterial sulfur-transfer enzymes and the ability to function in sulfur transfer.

Interactions and regulation (reference wiring, genes placed by orthology):
* TRV_03003 [iscS] activates TRV_00820 [TST].
* TRV_00820 [TST] activates TRV_07704 [MOCS3].
* TRV_06501 [CTU1] activates TRV_08092 [CTU2].
* TRV_03003 [iscS] activates TRV_07704 [MOCS3].
* TRV_05411 [URM1] activates TRV_07704 [MOCS3] and TRV_05829 [AHP1].
* TRV_06148 [MOCS2B] binds TRV_07704 [MOCS3] and TRV_05234 [MOCS2A].

Genes:
* TRV_03003: hypothetical protein [K04487; EC 2.8.1.7]
* TRV_00820: thiosulfate sulfurtransferase, putative [K01011; EC 2.8.1.1, 2.8.1.2]
* TRV_05411: hypothetical protein [K12161]
* TRV_07704: hypothetical protein [K11996; EC 2.7.7.80, 2.8.1.11]
* TRV_06501: hypothetical protein [K14168; EC 2.7.7.-]
* TRV_08092: hypothetical protein [K14169]
* TRV_05829: allergen Asp F3 [K14171; EC 1.11.1.24]
* TRV_05234: hypothetical protein [K21232]
* TRV_06148: hypothetical protein [K03635; EC 2.8.1.12]
* TRV_01482: hypothetical protein [K03639; EC 4.1.99.22]
